Vesicle trafficking > autophagosome formation > ATG1-13 autophagosome assembly control complex
Ostreococcus lucimarinus, MapMan bin assignment (Mercator4 X4, Ensembl Plants 39)

Identifier: 22.5.1
Parent bin: Vesicle trafficking > autophagosome formation
Child terms with annotated genes: Vesicle trafficking > autophagosome formation > ATG1-13 autophagosome assembly control complex > ATG1 kinase component (1); Vesicle trafficking > autophagosome formation > ATG1-13 autophagosome assembly control complex > ATG101 accessory component (2)

Vesicle trafficking > autophagosome formation > ATG1-13 autophagosome assembly control complex > ATG1 kinase component (1):
OSTLU_41102

Vesicle trafficking > autophagosome formation > ATG1-13 autophagosome assembly control complex > ATG101 accessory component (2):
- OSTLU_8673 (hypothetical protein)
- OSTLU_89136 (hypothetical protein)
